# Starch and sucrose metabolism - Flavobacterium collinsii
KEGG pathway fcs00500
Organism: Flavobacterium collinsii (Prokaryotes > Bacteria > Bacteroidota > Flavobacterium)
Derived from the reference map by orthology, which does not show that the pathway is active here.
Class: Metabolism > Carbohydrate metabolism

[Glycogen biosynthesis, glucose-1P => glycogen/starch (module M00854, complete in this genome)]
1) D-Glucose 1-phosphate => UDP-glucose. Reaction R00289. No gene is listed for this step.
2) UDP-glucose => Amylose. Reaction R00292. No gene is listed for this step.
3) From the substrate of step 1: D-Glucose 1-phosphate => ADP-glucose. ATP + D-Glucose 1-phosphate <=> Diphosphate + ADP-glucose (R00948, EC 2.7.7.27). Catalysed by glucose-1-phosphate adenylyltransferase: glgC (TRV642_3506).
4) ADP-glucose => Amylose. ADP-glucose + Amylose <=> ADP + Amylose (R02421, EC 2.4.1.21). Catalysed by starch synthase: glgA (TRV642_0830), glgA (TRV642_3507).
5) Amylose <=> Starch (R02110, EC 2.4.1.18). Catalysed by 1,4-alpha-glucan branching enzyme: glgB (TRV642_3505).

[Further reactions]
D-Glucose 1-phosphate <=> D-Glucose 6-phosphate (R08639, EC 5.4.2.2). Catalysed by phosphoglucomutase: pgcA (TRV642_0130).
D-Glucose => D-Glucose 6-phosphate. ATP + D-Glucose <=> ADP + D-Glucose 6-phosphate (R00299, EC 2.7.1.2). Catalysed by glucokinase: TRV642_4551.
alpha,alpha-Trehalose => D-Glucose. alpha,alpha-Trehalose + H2O <=> 2 D-Glucose (R00010, EC 3.2.1.28). Catalysed by alpha,alpha-trehalase: treA (TRV642_1232).
beta-D-Glucose 1-phosphate <=> D-Glucose 6-phosphate (R11310, EC 5.4.2.6). Catalysed by beta-phosphoglucomutase: ycjU (TRV642_1399).
D-Glucose 6-phosphate <=> D-Fructose 6-phosphate (R00771, EC 5.3.1.9). Catalysed by glucose-6-phosphate isomerase: pgi (TRV642_0741).
Cellobiose => D-Glucose. Cellobiose + H2O <=> 2 D-Glucose (R00306, EC 3.2.1.21). Catalysed by beta-glucosidase: TRV642_1602, TRV642_2873, TRV642_3015; beta-glucosidase: gghA (TRV642_4602).
Cellodextrin => Cellobiose + D-Glucose. Cellodextrin + (n-2) H2O <=> (n-2) D-Glucose + Cellobiose (R02887, EC 3.2.1.21). Catalysed by beta-glucosidase: TRV642_1602, TRV642_2873, TRV642_3015; beta-glucosidase: gghA.
Starch => D-Glucose. Starch + H2O <=> D-Glucose + Starch (R01790, EC 3.2.1.3). Catalysed by glucan 1,4-alpha-glucosidase: TRV642_1397, TRV642_1929.
Starch <=> Dextrin + Maltose (R02112, EC 3.2.1.1). Catalysed by alpha-amylase: TRV642_1394, amyS (TRV642_2106).
Maltose => D-Glucose. Maltose + H2O <=> 2 D-Glucose (R00028, EC 3.2.1.20). Catalysed by alpha-glucosidase: TRV642_3504.
Maltose => D-Glucose + beta-D-Glucose 1-phosphate. Maltose + Orthophosphate <=> D-Glucose + beta-D-Glucose 1-phosphate (R01555, EC 2.4.1.8). Catalysed by maltose phosphorylase: mdxK (TRV642_1398).
Dextrin => D-Glucose. Dextrin + H2O <=> D-Glucose + Dextrin (R01791, EC 3.2.1.3). Catalysed by glucan 1,4-alpha-glucosidase: TRV642_1397, TRV642_1929.
Maltodextrin => Maltose. Maltodextrin + H2O <=> Maltose (R11262, EC 3.2.1.1). Catalysed by alpha-amylase: TRV642_1394, amyS.
Sucrose => D-Glucose + D-Fructose. Sucrose + H2O <=> D-Fructose + D-Glucose (R00801, EC 3.2.1.20). Catalysed by alpha-glucosidase: TRV642_3504.
beta-D-Glucoside => D-Glucose. beta-D-Glucoside + H2O <=> D-Glucose + ROH (R03527, EC 3.2.1.21). Catalysed by beta-glucosidase: TRV642_1602, TRV642_2873, TRV642_3015; beta-glucosidase: gghA.

[Modules complete in this genome]
Glycogen biosynthesis, glucose-1P => glycogen/starch (M00854)
